Cell cycle organisation > cell cycle control > cyclin-dependent regulation > cyclin-dependent protein kinase complex
Lonicera japonica, MapMan bin assignment (PLAZA 5.0)

Identifier: 13.1.1.2
Parent bin: Cell cycle organisation > cell cycle control > cyclin-dependent regulation
Child terms with annotated genes: Cell cycle organisation > cell cycle control > cyclin-dependent regulation > cyclin-dependent protein kinase complex > catalytic component CDKA (1); Cell cycle organisation > cell cycle control > cyclin-dependent regulation > cyclin-dependent protein kinase complex > catalytic component CDKB (1); Cell cycle organisation > cell cycle control > cyclin-dependent regulation > cyclin-dependent protein kinase complex > catalytic component CDKC (2); Cell cycle organisation > cell cycle control > cyclin-dependent regulation > cyclin-dependent protein kinase complex > catalytic component CDKD (1); Cell cycle organisation > cell cycle control > cyclin-dependent regulation > cyclin-dependent protein kinase complex > catalytic component CDKF (2); Cell cycle organisation > cell cycle control > cyclin-dependent regulation > cyclin-dependent protein kinase complex > catalytic component CDKG (3); Cell cycle organisation > cell cycle control > cyclin-dependent regulation > cyclin-dependent protein kinase complex > scaffolding component CKS (1)

Cell cycle organisation > cell cycle control > cyclin-dependent regulation > cyclin-dependent protein kinase complex > catalytic component CDKA (1):
Lj8A569T40

Cell cycle organisation > cell cycle control > cyclin-dependent regulation > cyclin-dependent protein kinase complex > catalytic component CDKB (1):
Lj2A54T80

Cell cycle organisation > cell cycle control > cyclin-dependent regulation > cyclin-dependent protein kinase complex > catalytic component CDKC (2):
- Lj2A947T46
- Lj2C549T2

Cell cycle organisation > cell cycle control > cyclin-dependent regulation > cyclin-dependent protein kinase complex > catalytic component CDKD (1):
- Lj5A154G73

Cell cycle organisation > cell cycle control > cyclin-dependent regulation > cyclin-dependent protein kinase complex > catalytic component CDKF (2):
Lj4C435G7 Lj4A455G36

Cell cycle organisation > cell cycle control > cyclin-dependent regulation > cyclin-dependent protein kinase complex > catalytic component CDKG (3):
Lj3C1065G6, Lj5C97G7, Lj6A822G89

Cell cycle organisation > cell cycle control > cyclin-dependent regulation > cyclin-dependent protein kinase complex > scaffolding component CKS (1):
Lj1A213T32
